Pathway: Naphthalene degradation - Agrobacterium vaccinii
KEGG pathway avq00626
Organism: Agrobacterium vaccinii (Prokaryotes > Bacteria > Alphaproteobacteria > Agrobacterium)
The steps and any description are KEGG's general ones. This genome's genes are matched to them by orthology.
Class: Metabolism > Xenobiotics biodegradation and metabolism

## Reactions
- 1-Hydroxymethylnaphthalene => 1-Naphthaldehyde. 1-Hydroxymethylnaphthalene + NAD+ <=> 1-Naphthaldehyde + NADH + H+ (R06917, EC 1.1.1.1). Catalysed by alcohol dehydrogenase: HRR99_10235; S-(hydroxymethyl)glutathione dehydrogenase / alcohol dehydrogenase: HRR99_07815; alcohol dehydrogenase, propanol-preferring: HRR99_10235, HRR99_17355.
- (2-Naphthyl)methanol => 2-Naphthaldehyde. (2-Naphthyl)methanol + NAD+ <=> 2-Naphthaldehyde + NADH + H+ (R06927, EC 1.1.1.1). Catalysed by alcohol dehydrogenase: HRR99_10235; S-(hydroxymethyl)glutathione dehydrogenase / alcohol dehydrogenase: HRR99_07815; alcohol dehydrogenase, propanol-preferring: HRR99_10235, HRR99_17355.
